MapMan bin: Nutrient uptake > metal homeostasis > copper > uptake transport
Species: Anthoceros agrestis
Database: MapMan bin assignment (PLAZA 5.0)
Identifier: 25.4.3.2
Parent bin: Nutrient uptake > metal homeostasis > copper
Child terms with annotated genes: Nutrient uptake > metal homeostasis > copper > uptake transport > copper transporter (COPT) (2); Nutrient uptake > metal homeostasis > copper > uptake transport > copper chaperone (CCH) (3)

Nutrient uptake > metal homeostasis > copper > uptake transport > copper transporter (COPT) (2):
AagrBONN_evm.TU.Sc2ySwM_228.672, AagrBONN_evm.TU.Sc2ySwM_228.681

Nutrient uptake > metal homeostasis > copper > uptake transport > copper chaperone (CCH) (3):
- AagrBONN_evm.TU.Sc2ySwM_228.472
- AagrBONN_evm.TU.Sc2ySwM_344.194
- AagrBONN_evm.TU.Sc2ySwM_362.2865
